One subsystem of Roseitalea-porphyridii (paromita98/RECONSTRUCTION-OF-GENOME-SCALE-METABOLIC-MODEL), a genome-scale metabolic model of Roseitalea porphyridii: 7 reactions and 2 genes.

1. L-Cysteine hydrogen-sulfide-lyase (deaminating; pyruvate-forming), EC 4.4.1.13, 4.4.1.6, 4.4.1.8
   H2O + L-Cysteine → H+ + Pyruvate + NH3 + H2S  (cytosol)
   Genes: NZ_CP036532_1_393568_394593

2. L-Cystine L-Cysteine-lyase (deaminating), EC 4.4.1.13, 4.4.1.6, 4.4.1.8
   H2O + L-Cystine ⇌ Pyruvate + NH3 + Thiocysteine  (cytosol)
   Genes: NZ_CP036532_1_393568_394593

3. Cystathionine L-homocysteine-lyase (deaminating), EC 4.4.1.13, 4.4.1.6, 4.4.1.8
   H2O + Cystathionine → Pyruvate + NH3 + Homocysteine  (cytosol)
   Genes: NZ_CP036532_1_2089901_2091067

4. Selenocystathionine L-homocysteine-lyase (deaminating), EC 4.4.1.13, 4.4.1.6, 4.4.1.8
   H2O + Selenocystathionine → Pyruvate + NH3 + Selenohomocysteine  (cytosol)
   Genes: NZ_CP036532_1_2089901_2091067

5. S-Alkyl-L-cysteine alkylthiol-lyase (deaminating), EC 4.4.1.13, 4.4.1.6, 4.4.1.8
   H2O + H+ + S-Alkyl-L-cysteine → Pyruvate + NH3 + Alkyl thiol  (cytosol)
   Genes: NZ_CP036532_1_2089901_2091067

6. RS-CH2-CH(NH3+)COO- thiol-lyase (deaminating), EC 4.4.1.13, 4.4.1.6, 4.4.1.8
   H2O + H+ + S-Aryl-L-cysteine → Pyruvate + NH3 + RSH  (cytosol)
   Genes: NZ_CP036532_1_2089901_2091067

7. L-cystathionine L-homocysteine-lyase (deaminating; pyruvate-forming), EC 4.4.1.13, 4.4.1.6, 4.4.1.8
   H2O + (2R)-2-azaniumyl-4-{[(2R)-2-azaniumyl-2-carboxylatoethyl]sulfanyl}butanoate → Pyruvate + NH3 + Homocysteine  (cytosol)
   Genes: NZ_CP036532_1_2089901_2091067

Subsystem: S-(6-hydroxy-4-methylhexan-4-yl)-L-cysteinylglycine degradation